DNA replication in Bordetella genomosp. 2

Class: Genetic information processing. Proteins placed by automatic annotation (unreviewed entries).

Member: ribonucleoside-diphosphate reductase (EC 1.17.4.1). Genes: CAL24_02690 (A0A261VXP5), CAL24_02695 (A0A261VYK7)
  a 2'-deoxyribonucleoside 5'-diphosphate + [thioredoxin]-disulfide + H2O = a ribonucleoside 5'-diphosphate + [thioredoxin]-dithiol [RHEA:23252]
